RAC1/PAK1/p38/MMP2 pathway
Organism: Rattus norvegicus. WikiPathways WP3303.
This pathway was inferred from Homo sapiens pathway WP3303.gpml (WP3303_r137162) with a 93.0% conversion rate.
Classified as: ovarian cancer; cancer pathway; signaling pathway; disease pathway

Interplay of RAC1, p38 MAPK, PAK1 and MMP2 in cell signaling pathways downstream of TEK receptor activity related to tumor growth, angiogenesis, and cell proliferation. These processes are reduced in RAC1 inactivated models of ovarian cancer. Gonzalez-Villasana, et al. Clin Cancer Res, 2015.


Proteins on this pathway have targeted assays available via the CPTAC Assay Portal.

Steps of the pathway:
- Angpt4 -> Tek
- Tek is linked to Grb14 {P}
- Tek is linked to Grb2 {P}
- Tek -> (Dok2, Crk)
- Tek is linked to (Tnip1, Tnip3, Tnip2)
- Tek -> (Pik3ca, Pik3r1)
- Tek is linked to Ptpn11 {P}
- Tek is linked to Grb7
- Tek -> (Stat5a, Stat5b) (dashed line)
- (Dok2, Crk) is linked to Rasa1
- Rasa1 -| (AABR07039356.1 (Hrasl1), Nras, KRAS)
- (Tnip1, Tnip3, Tnip2) -| Ikbkb:Chuk:Ikbkg complex
- Ikbkb:Chuk:Ikbkg complex -> IKB
- Ptpn11 {P} -> Ptk2
- Ptk2 catalyses [Cell migration, survival and cell-cell interaction]
- [Cell migration, survival and cell-cell interaction] catalyses [Angiogenesis]
- Grb7 -> Ptk2
- (Stat5a, Stat5b) catalyses [Cell migration, survival and cell-cell interaction]
- Angpt1 -> Tek
- Angptl1 -| Tek
- Angpt2 -| Tek
- Angpt2 -> Tie1
- PIP2 -> PIP3 (catalysed by (Pik3ca, Pik3r1))
- PIP3 -> Akt1
- Akt1 -> Birc5
- Akt1 -> (Nos1, Nos2)
- Akt1 -> Casp9
- Akt1 -> Bad
- Akt1 -| Foxo1 [nucleus]
- Birc5 catalyses [Cell migration, survival and cell-cell interaction]
- (Nos1, Nos2) catalyses [Cell migration, survival and cell-cell interaction]
- Casp9 catalyses [Cell migration, survival and cell-cell interaction]
- Bad catalyses [Cell migration, survival and cell-cell interaction]
- Foxo1 [nucleus] catalyses [Cell migration, survival and cell-cell interaction]
- Sos1 is linked to Grb2 {P}
- Sos1 -> (AABR07039356.1 (Hrasl1), Nras, KRAS)
- Sos1 is linked to Nck1 {P}
- Nck1 {P} -> (AABR07039356.1 (Hrasl1), Nras, KRAS) (dashed line)
- Nck1 {P} is linked to Pak1
- Pak1 -> Mapk8 (dashed line)
- Pak1 -> Mapk14 (dashed line)
- Pak1 -> Pxn (dashed line)
- Pak1 -> Pak1
- Pak1 -> Stmn1 (dashed line)
- Pak1 -> (Mapk11, Mapk14, Mapk13, Mapk12) (dashed line)
- Pak1 catalyses [Regulation of actin cytoskeleton]
- Pak1 -> CTNNB1
- Pak1 is linked to Erbb2
- Pak1 -> Egfr
- (Mapk11, Mapk14, Mapk13, Mapk12) -> Eif4ebp1 (dashed line)
- (Mapk11, Mapk14, Mapk13, Mapk12) -> Rela (dashed line)
- (Mapk11, Mapk14, Mapk13, Mapk12) -> Myc (dashed line)
- (Mapk11, Mapk14, Mapk13, Mapk12) -> (Mapk1, ERK1) (dashed line)
- (Mapk11, Mapk14, Mapk13, Mapk12) -> Fn1 (dashed line)
- (Mapk11, Mapk14, Mapk13, Mapk12) -> Rs1 (dashed line)
- (Mapk11, Mapk14, Mapk13, Mapk12) -> Msh2 (dashed line)
- (Mapk11, Mapk14, Mapk13, Mapk12) -> Yap1 (dashed line)
- (Mapk11, Mapk14, Mapk13, Mapk12) -> Stat3 (dashed line)
- (Mapk11, Mapk14, Mapk13, Mapk12) -> Casp7 (dashed line)
- (Mapk11, Mapk14, Mapk13, Mapk12) -> Mapk1
- (Mapk11, Mapk14, Mapk13, Mapk12) -> Tp53
- (Mapk11, Mapk14, Mapk13, Mapk12) -> (ERK1, Mapk1) (dashed line)
- (Mapk11, Mapk14, Mapk13, Mapk12) -> Rad51 (dashed line)
- (Mapk11, Mapk14, Mapk13, Mapk12) -> Mmp2 (dashed line)
- Rac1 -> Mapk (dashed line)
- Rac1 -> Pik3r1
- Rac1 -> Pck(s) (dashed line)
- Rac1 -> AC095278.1 (Bax-ps2) (dashed line)
- Rac1 -> Mapk8 (dashed line)
- Rac1 -> Mapk9 (dashed line)
- Rac1 -> Itgb1 (dashed line)
- Rac1 -> Pak1
- Src is linked to Pak1
- (Nfkb1, IKB) -> IKB {P}
- (Nfkb1, IKB) -> Nfkb1
- IKB {P} catalyses [Proteasome degradation]

Gene products (67): Stat5a, Ikbkb, Mapk11, Tek, Angpt1, ERK1, Nck1, Fn1, Mapk14, Tnip1, Mapk1, Angptl1, Hrasl1, Ptpn11, Rac1, Pik3ca, Mapk13, Stat3, Nfkb1, Pik3r1, Akt1, Chuk, Grb7, Bad, Ikbkg, Birc5, Pak1, Nos1, Tp53, Tnip3, Bax-ps2, Yap1, Mapk12, Rs1, Tnip2, Dok2, Mapk8, Mapk9, Stmn1, Myc, Casp9, Sos1, Rad51, Src, Nras, Egfr, Eif4ebp1, Itgb1, Rasa1, Grb14, CTNNB1, Tie1, Angpt4, Pxn, Msh2, Erbb2, Kras, Casp7, Rela, Foxo1, Angpt2, Grb2, Crk, Stat5b, Ptk2, Nos2, Mmp2

Small molecules: PIP3, PIP2

Linked pathways: Cell migration, survival and cell-cell interaction; Regulation of actin cytoskeleton; Proteasome degradation; Angiogenesis
Diagram labels: Nucleus
References:
- Gonzalez-Villasana V et al. (2015) Rac1/Pak1/p38/MMP-2 Axis Regulates Angiogenesis in Ovarian Cancer. Clin Cancer Res. PMID 25595279